Pathway: Glycerophospholipid metabolism - Dissulfurimicrobium hydrothermale
KEGG pathway dhr00564
Organism: Dissulfurimicrobium hydrothermale (Prokaryotes > Bacteria > Deltaproteobacteria > Dissulfurimicrobium)
The steps and any description are KEGG's general ones. This genome's genes are matched to them by orthology.
Class: Metabolism > Lipid metabolism

[Phosphatidylcholine (PC) biosynthesis, PE => PC (module M00091, complete in this genome)]
(1) Phosphatidylethanolamine => Phosphatidyl-N-methylethanolamine. S-Adenosyl-L-methionine + Phosphatidylethanolamine <=> S-Adenosyl-L-homocysteine + Phosphatidyl-N-methylethanolamine (R02056, EC 2.1.1.17). Catalysed by phosphatidylethanolamine/phosphatidyl-N-methylethanolamine N-methyltransferase: LGS26_04750.
(2) Phosphatidyl-N-methylethanolamine => Phosphatidyl-N-dimethylethanolamine. S-Adenosyl-L-methionine + Phosphatidyl-N-methylethanolamine <=> S-Adenosyl-L-homocysteine + Phosphatidyl-N-dimethylethanolamine (R03424, EC 2.1.1.71). Catalysed by phosphatidylethanolamine/phosphatidyl-N-methylethanolamine N-methyltransferase: LGS26_04750.
(3) Phosphatidyl-N-dimethylethanolamine => Phosphatidylcholine. S-Adenosyl-L-methionine + Phosphatidyl-N-dimethylethanolamine <=> S-Adenosyl-L-homocysteine + Phosphatidylcholine (R01320, EC 2.1.1.71). Catalysed by phosphatidylethanolamine/phosphatidyl-N-methylethanolamine N-methyltransferase: LGS26_04750.

[Phosphatidylethanolamine (PE) biosynthesis, PA => PS => PE (module M00093, complete in this genome)]
(1) Phosphatidate => CDP-diacylglycerol. CTP + Phosphatidate <=> Diphosphate + CDP-diacylglycerol (R01799, EC 2.7.7.41). Catalysed by phosphatidate cytidylyltransferase: LGS26_03875.
(2) CDP-diacylglycerol => Phosphatidylserine. CDP-diacylglycerol + L-Serine <=> CMP + Phosphatidylserine (R01800, EC 2.7.8.8). Catalysed by CDP-diacylglycerol---serine O-phosphatidyltransferase: pssA (LGS26_03805).
(3) Phosphatidylserine => Phosphatidylethanolamine. Phosphatidylserine <=> Phosphatidylethanolamine + CO2 (R02055, EC 4.1.1.65). Catalysed by phosphatidylserine decarboxylase: LGS26_03800.

[Further reactions]
* sn-Glycerol 3-phosphate <=> Glycerone phosphate. sn-Glycerol 3-phosphate + NAD+ <=> Glycerone phosphate + NADH + H+ (R00842, EC 1.1.1.94). Catalysed by glycerol-3-phosphate dehydrogenase (NAD(P)+): LGS26_06210.
* 1-Acyl-sn-glycerol 3-phosphate => Phosphatidate. Phosphatidate + CoA <=> 1-Acyl-sn-glycerol 3-phosphate + Acyl-CoA (R02241, EC 2.3.1.51). Catalysed by 1-acyl-sn-glycerol-3-phosphate acyltransferase: LGS26_05825.
* sn-Glycerol 3-phosphate <=> Glycerone phosphate. sn-Glycerol 3-phosphate + NADP+ <=> Glycerone phosphate + NADPH + H+ (R00844, EC 1.1.1.94). Catalysed by glycerol-3-phosphate dehydrogenase (NAD(P)+): LGS26_06210.
* sn-Glycerol 3-phosphate => 1-Acyl-sn-glycerol 3-phosphate. Acyl phosphate + sn-Glycerol 3-phosphate <=> 1-Acyl-sn-glycerol 3-phosphate + Orthophosphate (R12241, EC 2.3.1.275). Catalysed by acyl phosphate:glycerol-3-phosphate acyltransferase: plsY (LGS26_00420).
* CDP-diacylglycerol => Phosphatidylglycerophosphate. CDP-diacylglycerol + sn-Glycerol 3-phosphate <=> CMP + Phosphatidylglycerophosphate (R01801, EC 2.7.8.5). Catalysed by CDP-diacylglycerol---glycerol-3-phosphate 3-phosphatidyltransferase: LGS26_03495.
* Phosphatidylglycerophosphate => Phosphatidylglycerol. Phosphatidylglycerophosphate + H2O <=> Phosphatidylglycerol + Orthophosphate (R02029, EC 3.1.3.27). Catalysed by phosphatidylglycerophosphatase A: LGS26_01620.
* CDP-diacylglycerol + Phosphatidylglycerol => Cardiolipin. Phosphatidylglycerol + CDP-diacylglycerol <=> Cardiolipin + CMP (R02030, EC 2.7.8.41). Catalysed by cardiolipin synthase (CMP-forming): pgsA (LGS26_07900).

[Modules complete in this genome]
* Phosphatidylcholine (PC) biosynthesis, PE => PC (M00091)
* Phosphatidylethanolamine (PE) biosynthesis, PA => PS => PE (M00093)
